# Glycolysis / Gluconeogenesis - Duganella dendranthematis
KEGG pathway dug00010
Organism: Duganella dendranthematis (Prokaryotes > Bacteria > Betaproteobacteria > Duganella)
Projected from a reference pathway through KEGG orthologs, so not all of it need apply to this organism.
Class: Metabolism > Carbohydrate metabolism

Glycolysis is the process of converting glucose into pyruvate and generating small amounts of ATP (energy) and NADH (reducing power). It is a central pathway that produces important precursor metabolites: six-carbon compounds of glucose-6P and fructose-6P and three-carbon compounds of glycerone-P, glyceraldehyde-3P, glycerate-3P, phosphoenolpyruvate, and pyruvate. Acetyl-CoA, another important precursor metabolite, is produced by oxidative decarboxylation of pyruvate. When the enzyme genes of this pathway are examined in completely sequenced genomes, the reaction steps of three-carbon compounds from glycerone-P to pyruvate form a conserved core module, which is found in almost all organisms and which sometimes contains operon structures in bacterial genomes. Gluconeogenesis is a synthesis pathway of glucose from noncarbohydrate precursors. It is essentially a reversal of glycolysis with minor variations of alternative paths.

## Glycolysis (Embden-Meyerhof pathway), glucose => pyruvate (module M00001, complete in this genome)
Step 1: alpha-D-Glucose => alpha-D-Glucose 6-phosphate. ATP + alpha-D-Glucose <=> ADP + alpha-D-Glucose 6-phosphate (R01786, EC 2.7.1.2). Catalysed by glucokinase: HH213_05175, HH213_17675, glk (HH213_19250).
Step 2: alpha-D-Glucose 6-phosphate <=> D-Fructose 6-phosphate (R13199, EC 5.3.1.9). Catalysed by glucose-6-phosphate isomerase: pgi (HH213_03945).
Step 3: D-Fructose 6-phosphate => D-Fructose 1,6-bisphosphate. ATP + D-Fructose 6-phosphate <=> ADP + D-Fructose 1,6-bisphosphate (R00756, EC 2.7.1.11). Catalysed by ATP-dependent phosphofructokinase / diphosphate-dependent phosphofructokinase: HH213_07865.
Step 4: D-Fructose 1,6-bisphosphate <=> Glycerone phosphate + D-Glyceraldehyde 3-phosphate (R01068, EC 4.1.2.13). Catalysed by fructose-bisphosphate aldolase, class II: HH213_07735.
Step 5: Glycerone phosphate <=> D-Glyceraldehyde 3-phosphate. D-Glyceraldehyde 3-phosphate <=> Glycerone phosphate (R01015, EC 5.3.1.1). Catalysed by triosephosphate isomerase (TIM): HH213_01580.
Step 6: D-Glyceraldehyde 3-phosphate <=> 3-Phospho-D-glyceroyl phosphate. D-Glyceraldehyde 3-phosphate + Orthophosphate + NAD+ <=> 3-Phospho-D-glyceroyl phosphate + NADH + H+ (R01061, EC 1.2.1.12). Catalysed by glyceraldehyde 3-phosphate dehydrogenase (phosphorylating): gap (HH213_17595).
Step 7: 3-Phospho-D-glyceroyl phosphate <=> 3-Phospho-D-glycerate. ATP + 3-Phospho-D-glycerate <=> ADP + 3-Phospho-D-glyceroyl phosphate (R01512, EC 2.7.2.3). Catalysed by phosphoglycerate kinase: HH213_07745.
Step 8: 3-Phospho-D-glycerate <=> 2-Phospho-D-glycerate. 2-Phospho-D-glycerate <=> 3-Phospho-D-glycerate (R01518, EC 5.4.2.11). Catalysed by 2,3-bisphosphoglycerate-dependent phosphoglycerate mutase: gpmA (HH213_12390); 2,3-bisphosphoglycerate-dependent phosphoglycerate mutase: HH213_15645.
Step 9: 2-Phospho-D-glycerate <=> Phosphoenolpyruvate. 2-Phospho-D-glycerate <=> Phosphoenolpyruvate + H2O (R00658, EC 4.2.1.11). Catalysed by enolase 1/2/3: eno (HH213_03710).
Step 10: Phosphoenolpyruvate => Pyruvate. ATP + Pyruvate <=> ADP + Phosphoenolpyruvate (R00200, EC 2.7.1.40). Catalysed by pyruvate kinase: pyk (HH213_07740).

## Gluconeogenesis, oxaloacetate => fructose-6P (module M00003, complete in this genome)
Step 1: Oxaloacetate => Phosphoenolpyruvate. GTP + Oxaloacetate <=> GDP + Phosphoenolpyruvate + CO2 (R00431, EC 4.1.1.32). Catalysed by phosphoenolpyruvate carboxykinase (GTP): HH213_10045. Alternatively: ITP + Oxaloacetate <=> IDP + Phosphoenolpyruvate + CO2 (R00726, EC 4.1.1.32). Catalysed by phosphoenolpyruvate carboxykinase (GTP): HH213_10045.
Step 2: Phosphoenolpyruvate <=> 2-Phospho-D-glycerate. Reaction R00658 (eno), as in step 9 of module M00001.
Step 3: 2-Phospho-D-glycerate <=> 3-Phospho-D-glycerate. Reaction R01518 (gpmA, HH213_15645), as in step 8 of module M00001.
Step 4: 3-Phospho-D-glycerate <=> 3-Phospho-D-glyceroyl phosphate. Reaction R01512 (HH213_07745), as in step 7 of module M00001.
Step 5: 3-Phospho-D-glyceroyl phosphate <=> D-Glyceraldehyde 3-phosphate. Reaction R01061 (gap), as in step 6 of module M00001.
Step 6: D-Glyceraldehyde 3-phosphate <=> Glycerone phosphate. Reaction R01015 (HH213_01580), as in step 5 of module M00001.
Step 7: Glycerone phosphate + D-Glyceraldehyde 3-phosphate <=> D-Fructose 1,6-bisphosphate. Reaction R01068 (HH213_07735), as in step 4 of module M00001.
Step 8: D-Fructose 1,6-bisphosphate => D-Fructose 6-phosphate. D-Fructose 1,6-bisphosphate + H2O <=> D-Fructose 6-phosphate + Orthophosphate (R00762, EC 3.1.3.11). Catalysed by fructose-1,6-bisphosphatase I: HH213_05605.

## Pyruvate oxidation, pyruvate => acetyl-CoA (module M00307, complete in this genome)
Step 1: Pyruvate + Thiamin diphosphate => 2-(alpha-Hydroxyethyl)thiamine diphosphate. Pyruvate + Thiamin diphosphate <=> 2-(alpha-Hydroxyethyl)thiamine diphosphate + CO2 (R00014, EC 1.2.4.1). Catalysed by pyruvate dehydrogenase E1 component: aceE (HH213_04975).
Step 2: 2-(alpha-Hydroxyethyl)thiamine diphosphate + Enzyme N6-(lipoyl)lysine <=> [Dihydrolipoyllysine-residue acetyltransferase] S-acetyldihydrolipoyllysine + Thiamin diphosphate (R03270, EC 1.2.4.1). Catalysed by pyruvate dehydrogenase E1 component: aceE.
Step 3: [Dihydrolipoyllysine-residue acetyltransferase] S-acetyldihydrolipoyllysine <=> Acetyl-CoA + Enzyme N6-(dihydrolipoyl)lysine. Acetyl-CoA + Enzyme N6-(dihydrolipoyl)lysine <=> CoA + [Dihydrolipoyllysine-residue acetyltransferase] S-acetyldihydrolipoyllysine (R02569, EC 2.3.1.12). Catalysed by pyruvate dehydrogenase E2 component (dihydrolipoyllysine-residue acetyltransferase): aceF (HH213_04970).
Alternative to steps 1-3: Pyruvate => Acetyl-CoA. Pyruvate + CoA + NAD+ <=> Acetyl-CoA + CO2 + NADH + H+ (R00209, EC 1.2.1.104). Catalysed by pyruvate dehydrogenase E1 component: aceE; dihydrolipoyl dehydrogenase: lpdA (HH213_02490), lpdA (HH213_04965), HH213_10245; pyruvate dehydrogenase E2 component (dihydrolipoyllysine-residue acetyltransferase): aceF.
Step 4: Enzyme N6-(dihydrolipoyl)lysine <=> Enzyme N6-(lipoyl)lysine. Enzyme N6-(dihydrolipoyl)lysine + NAD+ <=> Enzyme N6-(lipoyl)lysine + NADH + H+ (R07618, EC 1.8.1.4). Catalysed by dihydrolipoyl dehydrogenase: lpdA, HH213_10245.

## Further reactions
alpha-D-Glucose <=> beta-D-Glucose (R01602, EC 5.1.3.3). Catalysed by aldose 1-epimerase: HH213_06410, HH213_28935.
beta-D-Glucose => beta-D-Glucose 6-phosphate. ATP + beta-D-Glucose <=> ADP + beta-D-Glucose 6-phosphate (R01600, EC 2.7.1.2). Catalysed by glucokinase: HH213_05175, HH213_17675, glk.
alpha-D-Glucose 6-phosphate <=> beta-D-Glucose 6-phosphate (R02739, EC 5.1.3.15, 5.3.1.9). Catalysed by glucose-6-phosphate 1-epimerase: HH213_06300; glucose-6-phosphate isomerase: pgi.
alpha-D-Glucose 6-phosphate <=> beta-D-Fructose 6-phosphate (R02740, EC 5.3.1.9). Catalysed by glucose-6-phosphate isomerase: pgi.
D-Fructose 6-phosphate <=> D-Fructose 1,6-bisphosphate. Diphosphate + D-Fructose 6-phosphate <=> Orthophosphate + D-Fructose 1,6-bisphosphate (R00764, EC 2.7.1.90). Catalysed by ATP-dependent phosphofructokinase / diphosphate-dependent phosphofructokinase: HH213_07865.
Pyruvate <=> Phosphoenolpyruvate. ATP + Pyruvate + H2O <=> AMP + Phosphoenolpyruvate + Orthophosphate (R00199, EC 2.7.9.2). Catalysed by pyruvate, water dikinase: ppsA (HH213_27280).
Acetate => Acetyl-CoA. ATP + Acetate + CoA <=> AMP + Diphosphate + Acetyl-CoA (R00235, EC 6.2.1.1). Catalysed by acetyl-CoA synthetase: acs (HH213_18085).
Acetaldehyde <=> Acetate. Acetaldehyde + NAD+ + H2O <=> Acetate + NADH + H+ (R00710, EC 1.2.1.3). Catalysed by aldehyde dehydrogenase (NAD+): HH213_10030, HH213_16735.
Ethanol <=> Acetaldehyde. Ethanol + NADP+ <=> Acetaldehyde + NADPH + H+ (R00746, EC 1.1.1.2). Catalysed by alcohol dehydrogenase (NADP+): HH213_17105.
Ethanol <=> Acetaldehyde. Ethanol + NAD+ <=> Acetaldehyde + NADH + H+ (R00754, EC 1.1.1.1). Catalysed by S-(hydroxymethyl)glutathione dehydrogenase / alcohol dehydrogenase: HH213_15805, HH213_25935.
D-Glucose 1-phosphate <=> alpha-D-Glucose 6-phosphate (R00959, EC 5.4.2.2). Catalysed by phosphoglucomutase: HH213_05235; phosphomannomutase / phosphoglucomutase: HH213_06535.
Ethanol => Acetaldehyde. Ethanol + Ubiquinone <=> Acetaldehyde + Ubiquinol (R09479, EC 1.1.5.5). Catalysed by alcohol dehydrogenase (quinone), cytochrome c subunit: HH213_12005, HH213_17355.

## Modules complete in this genome
Glycolysis, core module involving three-carbon compounds (M00002)
Gluconeogenesis, oxaloacetate => fructose-6P (M00003)
Glycolysis (Embden-Meyerhof pathway), glucose => pyruvate (M00001)
Pyruvate oxidation, pyruvate => acetyl-CoA (M00307)
